Organism: Cyanidioschyzon merolae
Source: MapMan bin assignment (Mercator4 X4, Ensembl Plants 39)

Genes assigned to this bin (1):
- CYME_CMB099C (hypothetical protein)

MapMan bin: Lipid metabolism > fatty acid synthesis > citrate shuttle > mitochondrial pyruvate transporter
Identifier: 5.1.1.5
Parent bin: Lipid metabolism > fatty acid synthesis > citrate shuttle
